Cell wall > lignin > monolignol glycosylation and deglycosylation > coniferin beta-glucosidase
Arabidopsis thaliana, MapMan bin assignment (Mercator4 X4, Ensembl Plants 39)

Identifier: 21.6.3.2
Parent bin: Cell wall > lignin > monolignol glycosylation and deglycosylation

Genes assigned to this bin (3):
- BGLU45 (beta-glucosidase 45)
- BGLU46 (beta glucosidase 46)
- BGLU47 (beta-glucosidase 47)
